Na+-translocating Fd:NADH oxidoreductase in Pseudomonas syringae pv. syringae B728a

Genome GCF_000012245.1 (Gammaproteobacteria); 1 of 6 orthologous groups present.

- RnfB, Na+-translocating ferredoxin:NAD+ oxidoreductase RNF, RnfB subunit (COG2878; EC 7.2.1.2): PSYR_RS20110 (WP_011268719.1, 291 aa)
Not found in this genome: RnfA (COG4657), RnfC (COG4656), RnfD (COG4658), RnfE (COG4660), RnfG (COG4659)
